MapMan bin: RNA processing > RNA 5'-end capping > CBP80-CBP20 mRNA Cap-Binding complex (CBC) > component CBP20
Species: Durio zibethinus
Database: MapMan bin assignment (PLAZA 5.0)
Identifier: 16.1.3.2
Parent bin: RNA processing > RNA 5'-end capping > CBP80-CBP20 mRNA Cap-Binding complex (CBC)

Genes assigned to this bin (3):
- Duzib132G0108
- Duzib052G0667
- Duzib132G0012
